L-methionine biosynthesis via salvage pathway in Pseudomonas cavernae

Class: Amino-acid biosynthesis. Proteins placed by automatic annotation (unreviewed entries).

Sub-pathway: L-methionine from S-methyl-5-thio-alpha-D-ribose 1-phosphate
Step 1 of 6: S-methyl-5-thioribose-1-phosphate isomerase (EC 5.3.1.23). Genes: mtnA (D3880_14885, A0A385Z4D4)
  5-(methylsulfanyl)-alpha-D-ribose 1-phosphate = 5-(methylsulfanyl)-D-ribulose 1-phosphate [RHEA:19989]
  5-deoxy-alpha-D-ribose 1-phosphate = 5-deoxy-D-ribulose 1-phosphate [RHEA:61296]
Step 2 of 6: methylthioribulose 1-phosphate dehydratase (EC 4.2.1.109). Genes: mtnB (D3880_13305, A0A385Z1Z3)
  5-(methylsulfanyl)-D-ribulose 1-phosphate = 5-methylsulfanyl-2,3-dioxopentyl phosphate + H2O [RHEA:15549]
Step 3 of 6: acireductone synthase (EC 3.1.3.77). Genes: mtnC (D3880_13295, A0A385Z5M7)
  5-methylsulfanyl-2,3-dioxopentyl phosphate + H2O = 1,2-dihydroxy-5-(methylsulfanyl)pent-1-en-3-one + phosphate [RHEA:21700]
Step 5 of 6: acireductone dioxygenase (Fe(2+)-requiring) (EC 1.13.11.54); acireductone dioxygenase (Ni(2+)-requiring) (EC 1.13.11.53). Genes: mtnD (D3880_13300, A0A385Z3C3)
  1,2-dihydroxy-5-(methylsulfanyl)pent-1-en-3-one + O2 = 4-methylsulfanyl-2-oxobutanoate + formate + 2 H(+) [RHEA:24504]
  1,2-dihydroxy-5-(methylsulfanyl)pent-1-en-3-one + O2 = 3-(methylsulfanyl)propanoate + CO + formate + 2 H(+) [RHEA:14161]
